# Selenocompound metabolism - Kluyveromyces marxianus
KEGG pathway kmx00450
Organism: Kluyveromyces marxianus (Eukaryotes > Fungi > Ascomycetes > Saccharomycetes)
The steps and any description are KEGG's general ones. This genome's genes are matched to them by orthology.
Class: Metabolism > Metabolism of other amino acids

## Reactions
* Selenate => Adenylyl selenate. ATP + Selenate <=> Diphosphate + Adenylyl selenate (R04929, EC 2.7.7.4). Catalysed by sulfate adenylyltransferase: MET3 (KLMA_80061).
* Se-Methyl-L-selenocysteine => Methaneselenol. Se-Methyl-L-selenocysteine + H2O <=> Pyruvate + Ammonia + Methaneselenol (R09366, EC 4.4.1.1). Catalysed by cystathionine gamma-lyase: CYS3 (KLMA_20354).
* L-Selenocysteine => L-Selenocystathionine. O-Phosphorylhomoserine + L-Selenocysteine <=> L-Selenocystathionine + Orthophosphate (R04944, EC 2.5.1.48). Catalysed by cystathionine gamma-synthase: STR2 (KLMA_40510).
* L-Selenocystathionine => Selenohomocysteine. L-Selenocystathionine + H2O <=> Selenohomocysteine + Ammonia + Pyruvate (R04941, EC 4.4.1.13). Catalysed by cysteine-S-conjugate beta-lyase: STR3 (KLMA_30325).
* Selenohomocysteine => L-Selenomethionine. Selenohomocysteine + 5-Methyltetrahydropteroyltri-L-glutamate <=> L-Selenomethionine + Tetrahydropteroyltri-L-glutamate (R09365, EC 2.1.1.14). Catalysed by 5-methyltetrahydropteroyltriglutamate--homocysteine methyltransferase: MET6 (KLMA_80348).
* L-Selenomethionine => Methaneselenol. L-Selenomethionine + H2O <=> Methaneselenol + Ammonia + 2-Oxobutanoate (R04770, EC 4.4.1.1). Catalysed by cystathionine gamma-lyase: CYS3.
* L-Selenomethionine => Selenomethionyl-tRNA(Met). ATP + L-Selenomethionine + tRNA(Met) <=> AMP + Diphosphate + Selenomethionyl-tRNA(Met) (R04773, EC 6.1.1.10). Catalysed by methionyl-tRNA synthetase: MES1 (KLMA_10483), MSM1 (KLMA_30196).
* L-Selenocysteine => L-Selenocystathionine. O-Succinyl-L-homoserine + L-Selenocysteine <=> L-Selenocystathionine + Succinate (R04946, EC 2.5.1.48). Catalysed by cystathionine gamma-synthase: STR2.
* Selenite => Hydrogen selenide. Hydrogen selenide + 3 NADP+ + 3 H2O <=> Selenite + 3 NADPH + 5 H+ (R03596, EC 1.8.1.9). Catalysed by thioredoxin reductase (NADPH): TRR1 (KLMA_10682).
* Methylselenic acid => Methaneselenol. 2 NADPH + 2 H+ + Methylselenic acid <=> 2 NADP+ + 2 H2O + Methaneselenol (R09372, EC 1.8.1.9). Catalysed by thioredoxin reductase (NADPH): TRR1.
